Target: Usp37
Organism: Rattus norvegicus (translated from human by orthology)
Identifier: A0A8I6GH62

Regulation collected from pathway and interaction resources:
1. Cdk2 activates Usp37 [PhosphoSite, REACH, SIGNOR, Sparser, dbPTM, iPTMnet; PMID 21596315, 32512887, 33643814, 34177595]
2. A0A0G2JSI8 regulates transcription of Usp37 [HTRIdb; PMID 20610535]
3. A6HC66 regulates transcription of Usp37 [HTRIdb; PMID 19828020]
4. E2f4 regulates transcription of Usp37 [HTRIdb; PMID 17531812]
5. Foxp3 regulates transcription of Usp37 [HTRIdb; PMID 20554955]